Lipid IV(A) biosynthesis in Oceanicoccus sagamiensis

Class: Glycolipid biosynthesis. Proteins placed by automatic annotation (unreviewed entries).

Sub-pathway: lipid IV(A) from (3R)-3-hydroxytetradecanoyl-[acyl-carrier-protein] and UDP-N-acetyl-alpha-D-glucosamine
Step 1 of 6: acyl-[acyl-carrier-protein]--UDP-N-acetylglucosamine O-acyltransferase (EC 2.3.1.129). Genes: lpxA (BST96_13270, A0A1X9NAC7)
  a (3R)-hydroxyacyl-[ACP] + UDP-N-acetyl-alpha-D-glucosamine = a UDP-3-O-[(3R)-3-hydroxyacyl]-N-acetyl-alpha-D-glucosamine + holo-[ACP] [RHEA:67812]
Step 2 of 6: UDP-3-O-acyl-N-acetylglucosamine deacetylase (EC 3.5.1.108). Genes: lpxC (BST96_11695, A0A1X9NFS6)
  a UDP-3-O-[(3R)-3-hydroxyacyl]-N-acetyl-alpha-D-glucosamine + H2O = a UDP-3-O-[(3R)-3-hydroxyacyl]-alpha-D-glucosamine + acetate [RHEA:67816]
Step 4 of 6: UDP-2,3-diacylglucosamine diphosphatase (EC 3.6.1.54). Genes: lpxH (BST96_18500, A0A1X9NHN3)
  UDP-2-N,3-O-bis[(3R)-3-hydroxytetradecanoyl]-alpha-D-glucosamine + H2O = 2-N,3-O-bis[(3R)-3-hydroxytetradecanoyl]-alpha-D-glucosaminyl 1-phosphate + UMP + 2 H(+) [RHEA:25213]
Step 6 of 6: tetraacyldisaccharide 4'-kinase (EC 2.7.1.130). Genes: lpxK (BST96_18055, A0A1X9NK63)
  a lipid A disaccharide + ATP = a lipid IVA + ADP + H(+) [RHEA:67840]
